DTDP-L-rhamnose biosynthesis in Gordonia jinghuaiqii

Class: Carbohydrate biosynthesis. Proteins placed by automatic annotation (unreviewed entries).

Other members. Genes: rfbD (H1R19_09000, A0A7D7LU93)
